Pathway: Biotin metabolism - Corynebacterium glaucum
KEGG pathway cgv00780
Organism: Corynebacterium glaucum (Prokaryotes > Bacteria > Actinomycetota > Corynebacterium)
Projected from a reference pathway through KEGG orthologs, so not all of it need apply to this organism.
Class: Metabolism > Metabolism of cofactors and vitamins

Biotin biosynthesis, pimeloyl-ACP/CoA => biotin (module M00123, partly present):
(1) Pimeloyl-[acyl-carrier protein] => 8-Amino-7-oxononanoate. Reaction R10124. No gene is listed for this step.
(2) New starting compound: Pimeloyl-CoA => 8-Amino-7-oxononanoate. Reaction R03210. No gene is listed for this step.
(3) 8-Amino-7-oxononanoate => 7,8-Diaminononanoate. S-Adenosyl-L-methionine + 8-Amino-7-oxononanoate <=> S-Adenosyl-4-methylthio-2-oxobutanoate + 7,8-Diaminononanoate (R03231, EC 2.6.1.62). Catalysed by adenosylmethionine---8-amino-7-oxononanoate aminotransferase: bioA (CGLAU_04070).
(4) 7,8-Diaminononanoate => Dethiobiotin. ATP + 7,8-Diaminononanoate + CO2 <=> ADP + Orthophosphate + Dethiobiotin (R03182, EC 6.3.3.3). Catalysed by dethiobiotin synthetase: bioD (CGLAU_04075).
(5) Dethiobiotin => Biotin. Dethiobiotin + Sulfur donor + 2 S-Adenosyl-L-methionine + 2 e- + 2 H+ <=> Biotin + 2 L-Methionine + 2 5'-Deoxyadenosine (R01078, EC 2.8.1.6). Catalysed by biotin synthase: bioB (CGLAU_02495).

Further reactions:
8-Amino-7-(carboxyamino)nonanoate => Dethiobiotin. 8-Amino-7-(carboxyamino)nonanoate + ATP <=> Dethiobiotin + ADP + Orthophosphate (R12934, EC 6.3.3.3). Catalysed by dethiobiotin synthetase: bioD.
Biotin => Biotinyl-5'-AMP. ATP + Biotin <=> Diphosphate + Biotinyl-5'-AMP (R01074, EC 6.3.4.15). Catalysed by BirA family transcriptional regulator, biotin operon repressor / biotin---[acetyl-CoA-carboxylase] ligase: birA (CGLAU_02725).
Biotinyl-5'-AMP => Holo-[carboxylase]. Biotinyl-5'-AMP + Apo-[carboxylase] <=> AMP + Holo-[carboxylase] (R05145, EC 6.3.4.15). Catalysed by BirA family transcriptional regulator, biotin operon repressor / biotin---[acetyl-CoA-carboxylase] ligase: birA.
